One subsystem of EMBL GEMs Microtetraspora glauca NRRL B 3735, a genome-scale metabolic model of Microtetraspora glauca NRRL B 3735: 51 reactions and 40 genes.
The model file names no subsystems; reactions are grouped by the subsystem or pathway that their identifiers have in BiGG, VMH, KEGG or MetaCyc, so a group may be only a fragment of its pathway.

reaction | equation | compartment | EC | gene rule | PMID
Acyl-CoA dehydrogenase (butanoyl-CoA) | Butanoyl-CoA + FAD <=> Crotonoyl-CoA + FADH2 | cytosol | 1.3.99.3 | WP_030497137.1 or WP_030497398.1 or WP_030498325.1 or WP_030498390.1 or WP_030498735.1 or WP_081958937.1 or WP_081959002.1 or WP_081959500.1 | -
3-hydroxyacyl-CoA dehydratase (3-hydroxybutanoyl-CoA) | (S)-3-Hydroxybutanoyl-CoA <=> Crotonoyl-CoA + H2O | cytosol | 4.2.1.55 | WP_030492533.1 or WP_030493366.1 or WP_030494621.1 or WP_030494848.1 or WP_030494985.1 or WP_030495656.1 or WP_030497187.1 | -
Acyl-CoA dehydrogenase (hexanoyl-CoA) | FAD + Hexanoyl-CoA (n-C6:0CoA) <=> FADH2 + Trans-Hex-2-enoyl-CoA | cytosol | 1.3.99.3 | WP_030497137.1 or WP_030497398.1 or WP_030498325.1 or WP_030498390.1 or WP_030498735.1 or WP_081958937.1 or WP_081959002.1 or WP_081959500.1 | -
3-hydroxyacyl-CoA dehydratase (3-hydroxyhexanoyl-CoA) | (S)-3-Hydroxyhexanoyl-CoA <=> H2O + Trans-Hex-2-enoyl-CoA | cytosol | 4.2.1.74 | WP_030492533.1 or WP_030493366.1 or WP_030494621.1 or WP_030494848.1 or WP_030494985.1 or WP_030495656.1 | -
Acyl-CoA dehydrogenase (octanoyl-CoA) | FAD + Octanoyl-CoA (n-C8:0CoA) <=> FADH2 + Trans-Oct-2-enoyl-CoA | cytosol | 1.3.99.3 | WP_030497137.1 or WP_030498325.1 or WP_030498390.1 or WP_030498735.1 or WP_081958937.1 or WP_081959002.1 or WP_081959500.1 | -
3-hydroxyacyl-CoA dehydratase (3-hydroxyoctanoyl-CoA) | (S)-3-Hydroxyoctanoyl-CoA <=> H2O + Trans-Oct-2-enoyl-CoA | cytosol | 4.2.1.74 | WP_030492533.1 or WP_030493366.1 or WP_030494621.1 or WP_030494848.1 or WP_030494985.1 or WP_030495656.1 | -
Acyl-CoA dehydrogenase (dodecanoyl-CoA) | Dodecanoyl-CoA (n-C12:0CoA) + FAD => Trans-Dodec-2-enoyl-CoA + FADH2 | cytosol | 1.3.99.3 | WP_030497137.1 or WP_030498325.1 or WP_030498390.1 or WP_030498735.1 or WP_081958937.1 or WP_081959002.1 or WP_081959500.1 | -
3-hydroxyacyl-CoA dehydratase (3-hydroxydodecanoyl-CoA) | (S)-3-Hydroxydodecanoyl-CoA <=> Trans-Dodec-2-enoyl-CoA + H2O | cytosol | 4.2.1.74 | WP_030492533.1 or WP_030493366.1 or WP_030494621.1 or WP_030494848.1 or WP_030494985.1 or WP_030495656.1 | -
Acyl-CoA dehydrogenase (tetradecanoyl-CoA) | FAD + Tetradecanoyl-CoA (n-C14:0CoA) <=> FADH2 + Trans-Tetradec-2-enoyl-CoA | cytosol | 1.3.99.3 | WP_030497137.1 or WP_030498325.1 or WP_030498390.1 or WP_030498735.1 or WP_081958937.1 or WP_081959002.1 or WP_081959500.1 | -
3-cis-2-trans-enoyl-CoA isomerase | Tetradecenoyl-CoA (n-C14:1CoA) <=> Trans-Tetradec-2-enoyl-CoA | cytosol | 5.3.3.8 | WP_030492533.1 or WP_030493366.1 or WP_030494848.1 or WP_030494985.1 or WP_030495656.1 | -
3-hydroxyacyl-CoA dehydratase (3-hydroxytetradecanoyl-CoA) | (S)-3-Hydroxytetradecanoyl-CoA <=> H2O + Trans-Tetradec-2-enoyl-CoA | cytosol | 4.2.1.74 | WP_030492533.1 or WP_030493366.1 or WP_030494621.1 or WP_030494848.1 or WP_030494985.1 or WP_030495656.1 | -
Acyl-CoA dehydrogenase (octadecanoyl-CoA) | FAD + Stearoyl-CoA (n-C18:0CoA) <=> FADH2 + Trans-Octadec-2-enoyl-CoA | cytosol | - | WP_030497137.1 or WP_030498325.1 or WP_030498390.1 or WP_030498735.1 or WP_081958937.1 or WP_081959002.1 or WP_081959500.1 | -
3-cis-2-trans-enoyl-CoA isomerase | Octadecenoyl-CoA (n-C18:1CoA) <=> Trans-Octadec-2-enoyl-CoA | cytosol | 5.3.3.8 | WP_030492533.1 or WP_030493366.1 or WP_030494848.1 or WP_030494985.1 or WP_030495656.1 | -
3-hydroxyacyl-CoA dehydratase (3-hydroxyoctadecanoyl-CoA) | (S)-3-Hydroxyoctadecanoyl-CoA <=> H2O + Trans-Octadec-2-enoyl-CoA | cytosol | 4.2.1.134 | WP_030492533.1 or WP_030493366.1 or WP_030494621.1 or WP_030494848.1 or WP_030494985.1 or WP_030495656.1 | -
3-cis-2-trans-enoyl-CoA isomerase | Hexadecenoyl-CoA (n-C16:1CoA) <=> Trans-Hexadec-2-enoyl-CoA | cytosol | 5.3.3.8 | WP_030492533.1 or WP_030493366.1 or WP_030494848.1 or WP_030494985.1 or WP_030495656.1 | -
Acyl-CoA dehydrogenase (hexadecanoyl-CoA) | FAD + Palmitoyl-CoA (n-C16:0CoA) <=> FADH2 + Trans-Hexadec-2-enoyl-CoA | cytosol | 1.3.99.3 | WP_030497137.1 or WP_030498325.1 or WP_030498390.1 or WP_030498735.1 or WP_081958937.1 or WP_081959002.1 or WP_081959500.1 | -
3-hydroxyacyl-CoA dehydratase (3-hydroxyhexadecanoyl-CoA) | (S)-3-Hydroxyhexadecanoyl-CoA <=> H2O + Trans-Hexadec-2-enoyl-CoA | cytosol | 4.2.1.74 | WP_030492533.1 or WP_030493366.1 or WP_030494621.1 or WP_030494848.1 or WP_030494985.1 or WP_030495656.1 | -
Acetyl-CoA C-acetyltransferase | 2 Acetyl-CoA <=> Acetoacetyl-CoA + CoA | cytosol | 2.3.1.9 | WP_030493370.1 or WP_030494620.1 or WP_030495286.1 or WP_030495640.1 or WP_030496196.1 or WP_030496716.1 or WP_030498313.1 or WP_081958872.1 | -
3-hydroxyacyl-CoA dehydrogenase (acetoacetyl-CoA) | Acetoacetyl-CoA + H+ + NADH <=> (S)-3-Hydroxybutanoyl-CoA + NAD+ | cytosol | 1.1.1.35 | WP_030492595.1 or WP_030494621.1 | -
3-hydroxyacyl-CoA dehydrogenase (acetoacetyl-CoA) | (S)-3-Hydroxybutanoyl-CoA + NAD+ => Acetoacetyl-CoA + H+ + NADH | cytosol | 1.1.1.35 | WP_030494621.1 or WP_030497396.1 | -
3-ketoacyl-CoA thiolase | Acetoacetyl-CoA + CoA => 2 Acetyl-CoA | cytosol | 2.3.1.9 | WP_030493370.1 or WP_030494620.1 | -
Acetyl-CoA C-acyltransferase (butanoyl-CoA) (r) | Acetyl-CoA + Butanoyl-CoA <=> 3-Oxohexanoyl-CoA + CoA | cytosol | 2.3.1.9 | WP_030493370.1 or WP_030494620.1 or WP_030495286.1 or WP_030495640.1 or WP_030496716.1 | -
3-hydroxyacyl-CoA dehydrogenase (3-oxohexanoyl-CoA) | 3-Oxohexanoyl-CoA + H+ + NADH <=> (S)-3-Hydroxyhexanoyl-CoA + NAD+ | cytosol | 1.1.1.35 | WP_030492595.1 or WP_030494621.1 | -
3-hydroxyacyl-CoA dehydrogenase (3-oxohexanoyl-CoA) | (S)-3-Hydroxyhexanoyl-CoA + NAD+ => 3-Oxohexanoyl-CoA + H+ + NADH | cytosol | 1.1.1.35 | WP_030494621.1 or WP_030497396.1 | -
Acetyl-CoA C-acyltransferase (hexanoyl-CoA) (r) | Acetyl-CoA + Hexanoyl-CoA (n-C6:0CoA) <=> 3-Oxooctanoyl-CoA + CoA | cytosol | 2.3.1.9 | WP_030493370.1 or WP_030494620.1 or WP_030495286.1 or WP_030495640.1 or WP_030496716.1 | -
3-hydroxyacyl-CoA dehydrogenase (3-oxooctanoyl-CoA) | 3-Oxooctanoyl-CoA + H+ + NADH <=> (S)-3-Hydroxyoctanoyl-CoA + NAD+ | cytosol | 1.1.1.35 | WP_030492595.1 or WP_030494621.1 | -
3-hydroxyacyl-CoA dehydrogenase (3-oxooctanoyl-CoA) | (S)-3-Hydroxyoctanoyl-CoA + NAD+ => 3-Oxooctanoyl-CoA + H+ + NADH | cytosol | 1.1.1.35 | WP_030494621.1 or WP_030497396.1 | -
Acetyl-CoA C-acyltransferase (octanoyl-CoA) (r) | Acetyl-CoA + Octanoyl-CoA (n-C8:0CoA) <=> 3-Oxodecanoyl-CoA + CoA | cytosol | 2.3.1.9 | WP_030493370.1 or WP_030494620.1 or WP_030495286.1 or WP_030495640.1 or WP_030496716.1 | -
3-hydroxyacyl-CoA dehydrogenase (3-oxodecanoyl-CoA) | 3-Oxodecanoyl-CoA + H+ + NADH <=> (S)-3-Hydroxydecanoyl-CoA + NAD+ | cytosol | 1.1.1.35 | WP_030492595.1 or WP_030494621.1 | -
3-hydroxyacyl-CoA dehydratase (3-hydroxydecanoyl-CoA) | (S)-3-Hydroxydecanoyl-CoA <=> Trans-Dec-2-enoyl-CoA + H2O | cytosol | 4.2.1.74 | WP_030492533.1 or WP_030493366.1 or WP_030494621.1 or WP_030494848.1 or WP_030494985.1 or WP_030495656.1 | -
Acyl-CoA dehydrogenase (decanoyl-CoA) | Decanoyl-CoA (n-C10:0CoA) + FAD <=> Trans-Dec-2-enoyl-CoA + FADH2 | cytosol | 1.3.99.3 | WP_030497137.1 or WP_030498325.1 or WP_030498390.1 or WP_030498735.1 or WP_081958937.1 or WP_081959002.1 or WP_081959500.1 | -
3-hydroxyacyl-CoA dehydrogenase (3-oxodecanoyl-CoA) | (S)-3-Hydroxydecanoyl-CoA + NAD+ => 3-Oxodecanoyl-CoA + H+ + NADH | cytosol | 1.1.1.35 | WP_030494621.1 or WP_030497396.1 | -
Acetyl-CoA C-acyltransferase (dodecanoyl-CoA) (r) | Acetyl-CoA + Dodecanoyl-CoA (n-C12:0CoA) <=> 3-Oxotetradecanoyl-CoA + CoA | cytosol | 2.3.1.9 | WP_030493370.1 or WP_030494620.1 or WP_030495286.1 or WP_030495640.1 | -
3-hydroxyacyl-CoA dehydrogenase (3-oxotetradecanoyl-CoA) | 3-Oxotetradecanoyl-CoA + H+ + NADH <=> (S)-3-Hydroxytetradecanoyl-CoA + NAD+ | cytosol | 1.1.1.35 | WP_030492595.1 or WP_030494621.1 | -
3-hydroxyacyl-CoA dehydrogenase (3-oxotetradecanoyl-CoA) | (S)-3-Hydroxytetradecanoyl-CoA + NAD+ => 3-Oxotetradecanoyl-CoA + H+ + NADH | cytosol | 1.1.1.35 | WP_030494621.1 or WP_030497396.1 | -
Acetyl-CoA C-acyltransferase (tetradecanoyl-CoA) (r) | Acetyl-CoA + Tetradecanoyl-CoA (n-C14:0CoA) <=> 3-Oxohexadecanoyl-CoA + CoA | cytosol | 2.3.1.9 | WP_030493370.1 or WP_030494620.1 or WP_030495286.1 or WP_030495640.1 or WP_030496716.1 | -
3-hydroxyacyl-CoA dehydrogenase (3-oxohexadecanoyl-CoA) | 3-Oxohexadecanoyl-CoA + H+ + NADH <=> (S)-3-Hydroxyhexadecanoyl-CoA + NAD+ | cytosol | 1.1.1.35 | WP_030492595.1 or WP_030494621.1 | -
3-hydroxyacyl-CoA dehydrogenase (3-oxohexadecanoyl-CoA) | (S)-3-Hydroxyhexadecanoyl-CoA + NAD+ => 3-Oxohexadecanoyl-CoA + H+ + NADH | cytosol | 1.1.1.35 | WP_030494621.1 or WP_030497396.1 | -
Acetyl-CoA acyltransferase (hexadecanoyl-CoA), (r) | 3-Oxooctadecanoyl-CoA + CoA <=> Acetyl-CoA + Palmitoyl-CoA (n-C16:0CoA) | cytosol | - | WP_030493370.1 or WP_030494620.1 or WP_030495286.1 or WP_030495640.1 | -
Acetyl-CoA carboxylase | Acetyl-CoA + ATP + Bicarbonate => ADP + H+ + Malonyl-CoA + Phosphate | cytosol | 6.4.1.2 | WP_030497184.1 and WP_030497780.1 | -
Malonyl-CoA-ACP transacylase | Acyl carrier protein + Malonyl-CoA <=> CoA + Malonyl-[acyl-carrier protein] | cytosol | 2.3.1.86 | WP_030495342.1 or (WP_030494207.1 and WP_051788492.1) | -
Beta-ketoacyl-ACP synthase | Acetyl-ACP + H+ + Malonyl-[acyl-carrier protein] => Acyl carrier protein + Acetoacetyl-ACP + CO2 | cytosol | 2.3.1.86 | WP_030492368.1 or WP_030495345.1 or WP_036413344.1 or WP_051787945.1 or WP_081959697.1 or (WP_030495345.1 and WP_036413347.1) | -
Acetyl-CoA ACP transacylase | Acyl carrier protein + Acetyl-CoA <=> Acetyl-ACP + CoA | cytosol | 2.3.1.86 | WP_030495345.1 or WP_036413344.1 or WP_036413347.1 or (WP_030494207.1 and WP_051788492.1) | -
Beta-ketoacyl-ACP synthase (2) | Acetyl-CoA + H+ + Malonyl-[acyl-carrier protein] => Acetoacetyl-ACP + CO2 + CoA | cytosol | 2.3.1.180 | WP_030495345.1 or WP_030495606.1 or WP_036413344.1 or (WP_030495345.1 and WP_036413347.1) | -
3-hydroxy-myristoyl-ACP synthesis | Dodecanoyl-ACP (n-C12:0ACP) + 2 H+ + Malonyl-[acyl-carrier protein] + NADPH => (R)-3-Hydroxytetradecanoyl-[acyl-carrier protein] + Acyl carrier protein + CO2 + NADP+ | cytosol | - | (WP_030492362.1 and WP_030495345.1) or (WP_030492362.1 and WP_030495345.1 and WP_036413347.1) or (WP_030493194.1 and WP_030495345.1 and WP_036413347.1) or (WP_030495345.1 and WP_036413347.1 and WP_036414546.1) | -
Malonyl-ACP decarboxylase | H+ + Malonyl-[acyl-carrier protein] => Acetyl-ACP + CO2 | cytosol | 4.1.1.87 | WP_030495345.1 or WP_036413344.1 | -
Acetyl-CoA C-acyltransferase (decanoyl-CoA) (r) | 3-Oxododecanoyl-CoA + CoA => Acetyl-CoA + Decanoyl-CoA (n-C10:0CoA) | cytosol | 2.3.1.9 | WP_030493370.1 or WP_030494620.1 or WP_030495286.1 or WP_030495640.1 | -
3-hydroxyacyl-CoA dehydrogenase (3-oxododecanoyl-CoA) | 3-Oxododecanoyl-CoA + H+ + NADH <=> (S)-3-Hydroxydodecanoyl-CoA + NAD+ | cytosol | 1.1.1.35 | WP_030492595.1 or WP_030494621.1 | -
3-hydroxyacyl-CoA dehydrogenase (3-oxododecanoyl-CoA) | (S)-3-Hydroxydodecanoyl-CoA + NAD+ => 3-Oxododecanoyl-CoA + H+ + NADH | cytosol | 1.1.1.35 | WP_030494621.1 or WP_030497396.1 | -
3-hydroxyacyl-CoA dehydrogenase (3-oxooctadecanoyl-CoA), peroxisomal | 3-Oxooctadecanoyl-CoA + H+ + NADH <=> (S)-3-Hydroxyoctadecanoyl-CoA + NAD+ | cytosol | 1.1.1.35 | WP_030492595.1 or WP_030494621.1 | -
3-hydroxyacyl-CoA dehydrogenase (3-oxooctadecanoyl-CoA) | (S)-3-Hydroxyoctadecanoyl-CoA + NAD+ => 3-Oxooctadecanoyl-CoA + H+ + NADH | cytosol | 1.1.1.35 | WP_030494621.1 | -

Genes: WP_030493370.1, WP_030494620.1, WP_030495286.1, WP_030495640.1, WP_030496196.1, WP_030496716.1, WP_030498313.1, WP_081958872.1, WP_030497184.1, WP_030497780.1, WP_030497137.1, WP_030497398.1, WP_030498325.1, WP_030498390.1, WP_030498735.1, WP_081958937.1, WP_081959002.1, WP_081959500.1, WP_030495345.1, WP_036413344.1, WP_036413347.1, WP_030494207.1, WP_051788492.1, WP_030492533.1, WP_030493366.1, WP_030494848.1, WP_030494985.1, WP_030495656.1, WP_030494621.1, WP_030497187.1, WP_030492595.1, WP_030497396.1, WP_030492368.1, WP_051787945.1, WP_081959697.1, WP_030495606.1, WP_030492362.1, WP_030493194.1, WP_036414546.1, WP_030495342.1

Subsystem: Membrane Lipid Metabolism